Quorum sensing - Paenibacillus ihbetae
KEGG pathway pib02024
Organism: Paenibacillus ihbetae (Prokaryotes > Bacteria > Bacilli > Paenibacillus)
Genes are placed on KEGG's reference pathway by orthology. The organism may not use every step.
Class: Cellular Processes > Cellular community - prokaryotes

Quorum sensing (QS) is a regulatory system that allows bacteria to share information about cell density and adjust gene expression accordingly. All QS bacteria produce and release chemical signal molecules called autoinducers (AIs) that increase in concentration as a function of cell density. The most commonly studied AIs belong to one of the following three categories: acylated homoserine lactones, also referred to as AI-1, used by Gram-negative bacteria; peptide signals, used by Gram-positive bacteria; and AI-2, used by both Gram-negative and Gram-positive bacteria. QS can be divided into at least 4 steps: production of AIs by the bacterial cell; release of AIs, either actively or passively, into the surrounding environment; recognition of AIs by specific receptors; and leading to changes in gene regulation once they exceed a threshold concentration. The processes controlled by QS include virulence, competence, conjugation, antibiotic production, motility, sporulation, and biofilm formation.

Interactions and regulation (reference wiring, genes placed by orthology):
Key: -> activation, -| inhibition, => induced expression, =| repressed expression, --- binding, -+- dissociation, ..> indirect effect, -/- lost interaction, ... state change.
BBD41_15600 [comP]/BBD41_07960 [comP] -> BBD41_07955 [comA] (phosphorylation)
BBD41_13590 [spo0F] -> BBD41_04505 [spo0A] (phosphorylation)
BBD41_07190 [spo0B] -> BBD41_04505 [spo0A] (phosphorylation)
BBD41_21605 [nisK]/BBD41_00585 [nisK] -> BBD41_21610 [nisR]/BBD41_00590 [nisR] (phosphorylation)
BBD41_21610 [nisR]/BBD41_00590 [nisR] => BBD41_21605 [nisK]/BBD41_00585 [nisK]; BBD41_21610 [nisR]/BBD41_00590 [nisR]; BBD41_00605 [nisF]; BBD41_00600 [nisE]; BBD41_00595 [nisG]

Genes:
BBD41_03425: RNA chaperone Hfq [K03666]
BBD41_04050: anthranilate synthase component I [K01657; EC 4.1.3.27]
BBD41_08380: metallophosphoesterase [K20276]
BBD41_14735: hypothetical protein [K20276]
BBD41_12910: long-chain fatty acid--CoA ligase [K01897; EC 6.2.1.3]
BBD41_04770: CRP/FNR family transcriptional regulator, cyclic AMP receptor protein [K10914]
BBD41_02230: CRP/FNR family transcriptional regulator, cyclic AMP receptor protein [K10914]
BBD41_02300: Crp/Fnr family transcriptional regulator [K10914]
BBD41_27510: endoglucanase [K01218; EC 3.2.1.78]
BBD41_08615: beta-mannosidase [K01218; EC 3.2.1.78]
BBD41_04340: riboflavin biosynthesis protein RibD [K11752; EC 3.5.4.26, 1.1.1.193]
BBD41_23520: riboflavin biosynthesis protein RibD [K11752; EC 3.5.4.26, 1.1.1.193]
BBD41_02295: hypothetical protein [K09936]
BBD41_02305: hypothetical protein [K09936]
BBD41_05475: accessory gene regulator B [K07813]
BBD41_05900: peptide-binding protein [K15580]
BBD41_05895: peptide ABC transporter permease [K15581]
BBD41_05890: diguanylate cyclase [K15582]
BBD41_05885: peptide ABC transporter ATP-binding protein [K15583]
BBD41_05880: oligopeptide ABC transporter ATP-binding protein OppF [K10823]
BBD41_12530: ABC transporter substrate-binding protein [K02035]
BBD41_07985: ABC transporter substrate-binding protein [K02035]
BBD41_14380: ABC transporter substrate-binding protein [K02035]
BBD41_08575: hypothetical protein [K02035]
BBD41_01230: ABC transporter substrate-binding protein [K02035]
BBD41_12540: peptide ABC transporter permease [K02033]
BBD41_07980: peptide ABC transporter permease [K02033]
BBD41_14385: diguanylate cyclase [K02033]
BBD41_08565: peptide ABC transporter permease [K02033]
BBD41_01225: diguanylate cyclase [K02033]
BBD41_15675: ABC transporter permease [K02033]
BBD41_12535: diguanylate cyclase [K02034]
BBD41_15680: ABC transporter permease [K02034]
BBD41_07975: ABC transporter permease [K02034]
BBD41_14390: peptide ABC transporter permease [K02034]
BBD41_08570: peptide ABC transporter permease [K02034]
BBD41_01220: peptide ABC transporter permease [K02034]
BBD41_12545: peptide ABC transporter ATP-binding protein [K02031]
BBD41_25895: peptide ABC transporter ATP-binding protein [K02031]
BBD41_07970: dipeptide/oligopeptide/nickel ABC transporter ATP-binding protein [K02031]
BBD41_14395: dipeptide/oligopeptide/nickel ABC transporter ATP-binding protein [K02031]
BBD41_08560: ABC transporter ATP-binding protein [K02031, K02032]
BBD41_01215: dipeptide/oligopeptide/nickel ABC transporter ATP-binding protein [K02031]
BBD41_12550: peptide ABC transporter ATP-binding protein [K02032]
BBD41_14400: peptide ABC transporter substrate-binding protein [K02032]
BBD41_07965: dipeptide/oligopeptide/nickel ABC transporter ATP-binding protein [K02032]
BBD41_01210: peptide ABC transporter substrate-binding protein [K02032]
BBD41_25900: dipeptide/oligopeptide/nickel ABC transporter ATP-binding protein [K02032]
BBD41_14275: hypothetical protein [K03217]
BBD41_15600: hypothetical protein [K07680; EC 2.7.13.3]
BBD41_07960: histidine kinase [K07680; EC 2.7.13.3]
BBD41_07955: DNA-binding response regulator [K07691]
BBD41_17275: preprotein translocase subunit SecE [K03073]
BBD41_12900: preprotein translocase subunit SecG [K03075]
BBD41_17445: preprotein translocase subunit SecY [K03076]
BBD41_07015: preprotein translocase subunit YajC [K03210]
secA (BBD41_16650): preprotein translocase subunit SecA [K03070; EC 7.4.2.8]
BBD41_24295: signal recognition particle-docking protein FtsY [K03110]
BBD41_24340: signal recognition particle protein [K03106; EC 3.6.5.4]
BBD41_16530: DNA-binding response regulator [K07692]
BBD41_13590: two-component system response regulator [K02490]
BBD41_07190: stage 0 sporulation protein B (sporulation initiation phosphotransferase) [K06375; EC 2.7.-.-]
BBD41_04505: sporulation transcription factor Spo0A [K07699]
BBD41_21605: two-component sensor histidine kinase [K20487; EC 2.7.13.3]
BBD41_00585: hypothetical protein [K20487; EC 2.7.13.3]
BBD41_21610: DNA-binding response regulator [K20488]
BBD41_00590: DNA-binding response regulator [K20488]
BBD41_00605: lantibiotic transport system ATP-binding protein [K20490]
BBD41_00600: lantibiotic transport system permease protein [K20491]
BBD41_00595: lantibiotic transport system permease protein [K20492]

Compounds on the reference map, across all species:
Oxygen; Orthophosphate; Sulfate; Succinate semialdehyde; 4-Aminobutanoate; L-Noradrenaline; L-Adrenaline; L-Fucose; N-Butyryl-L-homoserine lactone; N-(3-Oxooctanoyl)homoserine lactone; N-Heptanoylhomoserine lactone; N-(3-Hydroxy-7-cis-tetradecenoyl)homoserine lactone; 2-Heptyl-3-hydroxy-quinolone; AI-2; 3',5'-Cyclic diGMP; CAI-1; N-Acyl-L-homoserine lactone; cis-11-Methyl-2-dodecenoic acid; 2-Heptyl-4(1H)-quinolone; N-(4-Coumaroyl)-L-homoserine lactone; (4S)-4-Hydroxy-5-phosphooxypentane-2,3-dione; N-(3-Hydroxybutanoyl)-L-homoserine lactone; N-Hexanoyl-L-homoserine lactone; N-(3-Oxohexanoyl)-L-homoserine lactone; N-Octanoyl-L-homoserine lactone; N-3-Hydroxyoctanoyl-L-homoserine lactone; N-3-Oxo-dodecanoyl-L-homoserine lactone; cis-2-Dodecenoic acid; AIP-1; CSP; CSP; Blp; SHP2; SHP3; cCF10; iCF10; cAD1; iAD1; ComX pheromone; PhrA pentapeptide; PhrC pentapeptide; PhrE pentapeptide; PhrF pentapeptide; PhrG pentapeptide; PhrH pentapeptide; PhrK pentapeptide; NprX peptide; PapR peptide; AIP-2; AIP-3; AIP-4; AgrD peptide; AgrD1 peptide; GBAP; R-THMF

Related pathways:
Flagellar assembly
